Organism: Glacieibacterium frigidum. Proteins placed by automatic annotation (unreviewed entries).

Sub-pathway: L-serine from 3-phospho-D-glycerate
Step 1 of 3: phosphoglycerate dehydrogenase (EC 1.1.1.95); 2-oxoglutarate reductase (EC 1.1.1.399). Genes: FMM06_10520 (A0A552U7F9)
  (2R)-3-phosphoglycerate + NAD(+) = 3-phosphooxypyruvate + NADH + H(+) [RHEA:12641]
  (R)-2-hydroxyglutarate + NAD(+) = 2-oxoglutarate + NADH + H(+) [RHEA:49612]
Step 2 of 3: phosphoserine transaminase (EC 2.6.1.52). Genes: FMM06_10515 (A0A552U7I9)
  O-phospho-L-serine + 2-oxoglutarate = 3-phosphooxypyruvate + L-glutamate [RHEA:14329]
  4-(phosphooxy)-L-threonine + 2-oxoglutarate = (R)-3-hydroxy-2-oxo-4-phosphooxybutanoate + L-glutamate [RHEA:16573]
Step 3 of 3: phosphoserine phosphatase (EC 3.1.3.3). Genes: serB (FMM06_05295, A0A552UHA7)
  O-phospho-D-serine + H2O = D-serine + phosphate [RHEA:24873]
  O-phospho-L-serine + H2O = L-serine + phosphate [RHEA:21208]

Pathway: L-serine biosynthesis (amino-acid biosynthesis) in Glacieibacterium frigidum.
